Secondary metabolism > terpenoids > methylerythritol phosphate (MEP) pathway > 4-diphosphocytidyl-2-C-methyl-D-erythritol kinase
Triticum turgidum, MapMan bin assignment (PLAZA 5.0)

Identifier: 9.1.2.5
Parent bin: Secondary metabolism > terpenoids > methylerythritol phosphate (MEP) pathway

Genes assigned to this bin (2):
- TRITD3Av1G205080
- TRITD3Bv1G185820
